MapMan bin: RNA processing > pre-mRNA splicing > U1/U2/U4/U5-associated Sm accessory ribonucleoprotein complex > component Sm-D2
Species: Setaria viridis
Database: MapMan bin assignment (PLAZA 5.0)
Identifier: 16.2.2.3
Parent bin: RNA processing > pre-mRNA splicing > U1/U2/U4/U5-associated Sm accessory ribonucleoprotein complex

Genes assigned to this bin (3):
- LOC117864163 (uncharacterized LOC117864163)
- LOC117857551 (uncharacterized LOC117857551)
- LOC117846817 (uncharacterized LOC117846817)
